Organism: Durio zibethinus
Source: MapMan bin assignment (PLAZA 5.0)

Genes assigned to this bin (1):
- Duzib138G1201

MapMan bin: Amino acid metabolism > degradation > proline > proline dehydrogenase
Identifier: 4.2.3.1
Parent bin: Amino acid metabolism > degradation > proline
